Regulon: Zpz_sc00289.1.g00210.1.am.mk targets
Species: Zoysia pacifica
Database: PlantRegMap
Method: promoter motif matches that lie in conserved elements or pass the FunTFBS conservation filter

Targets with a functional binding site (FunTFBS) (72):
Zpz_sc00002.1.g01440.1.am.mk Zpz_sc00016.1.g00400.1.sm.mk Zpz_sc00016.1.g00410.1.sm.mkhc Zpz_sc00034.1.g00810.1.am.mk Zpz_sc00045.1.g00740.1.am.mk Zpz_sc00091.1.g00270.1.sm.mkhc Zpz_sc00091.1.g00280.1.sm.mk Zpz_sc00168.1.g00400.1.sm.mkhc Zpz_sc00168.1.g00410.1.am.mk Zpz_sc00170.1.g00090.1.am.mk Zpz_sc00193.1.g00040.1.am.mk Zpz_sc00221.1.g00060.1.sm.mk Zpz_sc00298.1.g00390.1.sm.mkhc Zpz_sc00300.1.g00290.1.am.mk Zpz_sc00300.1.g00300.1.am.mk Zpz_sc00341.1.g00220.1.sm.mk Zpz_sc00341.1.g00330.1.am.mk Zpz_sc00341.1.g00340.1.am.mk Zpz_sc00431.1.g00050.1.am.mk Zpz_sc00466.1.g00250.1.am.mk Zpz_sc00476.1.g00390.1.am.mk Zpz_sc00491.1.g00240.1.am.mk Zpz_sc00550.1.g00050.1.sm.mkhc Zpz_sc00576.1.g00040.1.sm.mkhc Zpz_sc00576.1.g00070.1.am.mk
Zpz_sc00582.1.g00130.1.am.mkhc Zpz_sc00607.1.g00380.1.am.mkhc Zpz_sc00699.1.g00130.1.am.mk Zpz_sc00788.1.g00120.1.sm.mkhc Zpz_sc00802.1.g00200.1.am.mk Zpz_sc00944.1.g00060.1.sm.mkhc Zpz_sc00944.1.g00070.1.sm.mk Zpz_sc00961.1.g00010.1.am.mk Zpz_sc00984.1.g00170.1.am.mk Zpz_sc01031.1.g00010.1.sm.mkhc Zpz_sc01069.1.g00020.1.am.mk Zpz_sc01069.1.g00030.1.am.mk Zpz_sc01094.1.g00110.1.sm.mk Zpz_sc01146.1.g00190.1.am.mk Zpz_sc01146.1.g00200.1.sm.mkhc Zpz_sc01187.1.g00050.1.am.mk Zpz_sc01231.1.g00090.1.am.mk Zpz_sc01236.1.g00060.1.am.mk Zpz_sc01263.1.g00150.1.am.mk Zpz_sc01301.1.g00100.1.am.mk Zpz_sc01524.1.g00130.1.es.mkhc Zpz_sc01659.1.g00060.1.am.mk Zpz_sc01665.1.g00060.1.am.mkhc Zpz_sc01771.1.g00080.1.sm.mk Zpz_sc01920.1.g00060.1.am.mk
Zpz_sc01933.1.g00010.1.am.mk Zpz_sc01946.1.g00040.1.sm.mkhc Zpz_sc02089.1.g00040.1.am.mk Zpz_sc02291.1.g00020.1.sm.mkhc Zpz_sc02374.1.g00040.1.am.mk Zpz_sc02431.1.g00130.1.am.mk Zpz_sc02446.1.g00140.1.am.mk Zpz_sc03013.1.g00040.1.sm.mkhc Zpz_sc03246.1.g00020.1.sm.mk Zpz_sc03320.1.g00040.1.am.mk Zpz_sc03337.1.g00060.1.sm.mkhc Zpz_sc03410.1.g00030.1.am.mk Zpz_sc03573.1.g00010.1.am.mkhc Zpz_sc03582.1.g00050.1.am.mk Zpz_sc03798.1.g00010.1.sm.mk Zpz_sc03881.1.g00020.1.am.mkhc Zpz_sc03899.1.g00030.1.am.mk Zpz_sc03988.1.g00060.1.am.mkhc Zpz_sc04050.1.g00070.1.am.mk Zpz_sc04079.1.g00020.1.am.mk Zpz_sc04144.1.g00010.1.sm.mk Zpz_sc05089.1.g00010.1.sm.mkhc

Targets with a motif in a conserved element (120):
Zpz_sc00013.1.g00320.1.am.mk, Zpz_sc00024.1.g00060.1.am.mk, Zpz_sc00028.1.g00160.1.am.mk, Zpz_sc00029.1.g00200.1.am.mk, Zpz_sc00030.1.g00370.1.sm.mk, Zpz_sc00034.1.g00570.1.am.mk, Zpz_sc00045.1.g00140.1.am.mk, Zpz_sc00046.1.g00580.1.sm.mkhc, Zpz_sc00049.1.g00100.1.sm.mkhc, Zpz_sc00051.1.g00100.1.sm.mk, Zpz_sc00095.1.g00220.1.am.mk, Zpz_sc00097.1.g00810.1.am.mk, Zpz_sc00109.1.g00700.1.am.mk, Zpz_sc00121.1.g00420.1.sm.mk, Zpz_sc00121.1.g00430.1.sm.mkhc, Zpz_sc00125.1.g00330.1.am.mk, Zpz_sc00135.1.g00290.1.am.mk, Zpz_sc00142.1.g00200.1.am.mk, Zpz_sc00146.1.g00360.1.sm.mk, Zpz_sc00151.1.g00050.1.am.mk, Zpz_sc00151.1.g00410.1.sm.mk, Zpz_sc00159.1.g00110.1.sm.mk, Zpz_sc00172.1.g00040.1.am.mk, Zpz_sc00176.1.g00100.1.sm.mk, Zpz_sc00187.1.g00090.1.sm.mkhc,
Zpz_sc00200.1.g00100.1.sm.mk, Zpz_sc00200.1.g00130.1.sm.mk, Zpz_sc00238.1.g00470.1.am.mk, Zpz_sc00244.1.g00180.1.am.mk, Zpz_sc00258.1.g00070.1.am.mk, Zpz_sc00275.1.g00210.1.sm.mkhc, Zpz_sc00277.1.g00100.1.sm.mkhc, Zpz_sc00277.1.g00440.1.am.mk, Zpz_sc00284.1.g00280.1.es.mkhc, Zpz_sc00288.1.g00210.1.am.mk, Zpz_sc00294.1.g00220.1.am.mk, Zpz_sc00315.1.g00340.1.sm.mk, Zpz_sc00356.1.g00130.1.sm.mk, Zpz_sc00363.1.g00400.1.am.mkhc, Zpz_sc00385.1.g00170.1.am.mk, Zpz_sc00412.1.g00380.1.am.mk, Zpz_sc00425.1.g00080.1.sm.mk, Zpz_sc00426.1.g00040.1.sm.mkhc, Zpz_sc00438.1.g00300.1.am.mk, Zpz_sc00459.1.g00010.1.am.mk, Zpz_sc00459.1.g00090.1.sm.mkhc, Zpz_sc00483.1.g00250.1.am.mk, Zpz_sc00483.1.g00260.1.am.mkhc, Zpz_sc00496.1.g00220.1.sm.mkhc, Zpz_sc00558.1.g00120.1.sm.mkhc,
Zpz_sc00579.1.g00060.1.am.mk, Zpz_sc00606.1.g00290.1.sm.mkhc, Zpz_sc00627.1.g00270.1.am.mk, Zpz_sc00629.1.g00160.1.am.mkhc, Zpz_sc00767.1.g00050.1.sm.mkhc, Zpz_sc00797.1.g00070.1.es.mkhc, Zpz_sc00821.1.g00070.1.sm.mk, Zpz_sc00821.1.g00090.1.am.mk, Zpz_sc00829.1.g00060.1.sm.mk, Zpz_sc00859.1.g00100.1.am.mk, Zpz_sc00899.1.g00180.1.am.mk, Zpz_sc00915.1.g00180.1.sm.mkhc, Zpz_sc00931.1.g00090.1.am.mk, Zpz_sc00940.1.g00100.1.sm.mkhc, Zpz_sc00948.1.g00050.1.sm.mkhc, Zpz_sc00970.1.g00160.1.am.mkhc, Zpz_sc01001.1.g00010.1.sm.mk, Zpz_sc01008.1.g00200.1.am.mk, Zpz_sc01012.1.g00090.1.sm.mk, Zpz_sc01022.1.g00180.1.am.mk, Zpz_sc01026.1.g00200.1.sm.mk, Zpz_sc01051.1.g00070.1.am.mk, Zpz_sc01084.1.g00180.1.am.mk, Zpz_sc01115.1.g00040.1.sm.mk, Zpz_sc01220.1.g00080.1.am.mk,
Zpz_sc01278.1.g00140.1.sm.mk, Zpz_sc01280.1.g00070.1.am.mk, Zpz_sc01346.1.g00120.1.am.mk, Zpz_sc01382.1.g00160.1.sm.mkhc, Zpz_sc01405.1.g00160.1.sm.mk, Zpz_sc01451.1.g00050.1.am.mkhc, Zpz_sc01578.1.g00080.1.am.mk, Zpz_sc01578.1.g00090.1.sm.mk, Zpz_sc01606.1.g00160.1.am.mk, Zpz_sc01615.1.g00070.1.am.mk, Zpz_sc01619.1.g00110.1.sm.mkhc, Zpz_sc01743.1.g00060.1.am.mkhc, Zpz_sc01774.1.g00060.1.sm.mkhc, Zpz_sc01779.1.g00040.1.sm.mkhc, Zpz_sc01814.1.g00050.1.am.mk, Zpz_sc01930.1.g00200.1.am.mk, Zpz_sc02028.1.g00100.1.sm.mkhc, Zpz_sc02060.1.g00070.1.am.mk, Zpz_sc02060.1.g00080.1.sm.mk, Zpz_sc02106.1.g00050.1.am.mk, Zpz_sc02117.1.g00180.1.am.mk, Zpz_sc02282.1.g00030.1.sm.mk, Zpz_sc02310.1.g00050.1.am.mk, Zpz_sc02333.1.g00070.1.sm.mk, Zpz_sc02370.1.g00030.1.am.mk,
Zpz_sc02395.1.g00130.1.sm.mk, Zpz_sc02520.1.g00040.1.am.mk, Zpz_sc02572.1.g00030.1.am.mk, Zpz_sc02741.1.g00010.1.am.mk, Zpz_sc02914.1.g00050.1.am.mkhc, Zpz_sc02982.1.g00040.1.am.mk, Zpz_sc03032.1.g00090.1.sm.mk, Zpz_sc03077.1.g00030.1.am.mk, Zpz_sc03144.1.g00020.1.am.mk, Zpz_sc03358.1.g00030.1.am.mk, Zpz_sc03461.1.g00020.1.am.mkhc, Zpz_sc03526.1.g00080.1.sm.mk, Zpz_sc03536.1.g00040.1.sm.mk, Zpz_sc03593.1.g00030.1.sm.mkhc, Zpz_sc03711.1.g00040.1.am.mk, Zpz_sc03737.1.g00030.1.am.mk, Zpz_sc04358.1.g00010.1.am.mk, Zpz_sc04428.1.g00010.1.sm.mk, Zpz_sc04772.1.g00010.1.am.mk, Zpz_sc05368.1.g00010.1.sm.mk
